AMP biosynthesis via salvage pathway in Natronococcus pandeyae

Class: Purine metabolism. Proteins placed by automatic annotation (unreviewed entries).

Sub-pathway: AMP from ADP
Step 1 of 1: adenylate kinase (EC 2.7.4.3). Genes: adk (CV102_16785, A0A8J8Q011)
  AMP + ATP = 2 ADP [RHEA:12973]
